EMBL GEMs Kaistia adipata DSM 17808: Lysine biosynthesis
Organism: Kaistia adipata DSM 17808
3 reactions and 2 genes.
The model file names no subsystems; reactions are grouped by the subsystem or pathway that their identifiers have in BiGG, VMH, KEGG or MetaCyc, so a group may be only a fragment of its pathway.

1. L-2,3,4,5-tetrahydrodipicolinate N2-acetyltransferase (THPAT), EC 2.3.1.89
   Acetyl-CoA + H2O + 2,3,4,5-Tetrahydrodipicolinate → Coenzyme A + N-Acetyl-L-2-amino-6-oxopimelate  (cytosol)
   Genes: WP_051231257.1

2. E N-acetyl-L,L-diaminopimelate aminotransferase (ADAPAT), EC 2.6.1.-
   L-Glutamate + N-Acetyl-L-2-amino-6-oxopimelate ⇌ 2-Oxoglutarate + N6-Acetyl-LL-2,6-diaminoheptanedioate  (cytosol)
   Genes: WP_035830456.1

3. N-acetyl-L,L-diaminopimelate deacetylase (DAPDA), EC 3.5.1.47
   H2O + N6-Acetyl-LL-2,6-diaminoheptanedioate ⇌ LL-2,6-Diaminoheptanedioate + Acetate  (cytosol)